One subsystem of Path2Models BMID000000141064, a genome-scale metabolic model of Pectobacterium wasabiae (strain WPP163): 2 reactions and 1 gene.
The model assigns no subsystems; reactions are grouped by the KEGG pathway of their KEGG reaction, so a group may be only a fragment of its pathway. Arrows are two-way because the pipeline did not curate directions.

1. 4-fluoromuconolactone lactonohydrolase, EC 3.1.1.45
   H2O + 4-Fluoromuconolactone <=> 2 H(+) + maleylacetate + fluoride  (intracellular)
   Genes: Pecwa_4353
   KEGG R08121

2. 5-fluoromuconolactone lactonohydrolase, EC 3.1.1.45
   H2O + 5-Fluoromuconolactone <=> 2 H(+) + maleylacetate + fluoride  (intracellular)
   Genes: Pecwa_4353
   KEGG R08120

Subsystem: Fluorobenzoate degradation